Phospholipid metabolism in Bifidobacterium moukalabense DSM 27321

Class: Lipid metabolism. Proteins placed by automatic annotation (unreviewed entries).

Other members. Genes: BMOU_1094 (W4NAA4), BMOU_0144 (W4NAT7)
